MapMan bin: Coenzyme metabolism > iron-sulfur cluster assembly machinery > plastid-to-cytosol iron-sulfur cluster transfer
Species: Calamus simplicifolius
Database: MapMan bin assignment (PLAZA 5.0)
Identifier: 7.11.4
Parent bin: Coenzyme metabolism > iron-sulfur cluster assembly machinery
Child terms with annotated genes: Coenzyme metabolism > iron-sulfur cluster assembly machinery > plastid-to-cytosol iron-sulfur cluster transfer > transfer factor (NEET) (1)

Coenzyme metabolism > iron-sulfur cluster assembly machinery > plastid-to-cytosol iron-sulfur cluster transfer > transfer factor (NEET) (1):
CALSI_Maker00033348
